MapMan bin: Protein homeostasis > ubiquitin-proteasome system > 26S proteasome > 19S regulatory particle > non-ATPase components > regulatory component RPN5
Species: Medicago truncatula
Database: MapMan bin assignment (PLAZA 5.0)
Identifier: 19.2.5.2.2.4
Parent bin: Protein homeostasis > ubiquitin-proteasome system > 26S proteasome > 19S regulatory particle > non-ATPase components

Genes assigned to this bin (2):
- Medtr8g092390
- Medtr8g092450
